Organism: Marinobacter adhaerens HP15. Proteins placed by automatic annotation (unreviewed entries).

Sub-pathway: KDO(2)-lipid A from CMP-3-deoxy-D-manno-octulosonate and lipid IV(A)
Step 3 of 4: Kdo2-lipid IVA acyltransferase (EC 2.3.1.241). Genes: htrB (HP15_449, E4PMT5)
  an alpha-Kdo-(2->4)-alpha-Kdo-(2->6)-lipid IVA + a fatty acyl-[ACP] = an alpha-Kdo-(2->4)-alpha-Kdo-(2->6)-(acyl)-lipid IVA + holo-[ACP] [RHEA:69396]

Not placed at a step:
Other members. Genes: acpP (HP15_2212, E4PFQ6)

Pathway: KDO(2)-lipid A biosynthesis (glycolipid biosynthesis) in Marinobacter adhaerens HP15.
